Organism: Mus musculus (translated from human by orthology)

Regulation collected from pathway and interaction resources:
- Ar (Androgen receptor) regulates transcription of [this gene product] [HTRIdb; PMID 20610535]
- Binding partners, no direction known: Ptp4a1 [HINT, HuRI, IntAct; PMID 27880917, 28330616, 33961781, 32296183]; Ptp4a2 [HINT, HuRI, IntAct; PMID 28330616, 33961781, 32296183]

Target: Cnnm1
Identifier: A0A286YDL2